Glycine and Serine Metabolism in Wenyingzhuangia marina DSM 100572
Subsystem of EMBL GEMs Wenyingzhuangia marina DSM 100572, a genome-scale metabolic model of Wenyingzhuangia marina DSM 100572. It holds 8 reactions and 8 genes.
The model file names no subsystems; reactions are grouped by the subsystem or pathway that their identifiers have in BiGG, VMH, KEGG or MetaCyc, so a group may be only a fragment of its pathway.

1. D-serine dehydrogenase
   Nicotinamide adenine dinucleotide phosphate + D-Serine <-> 2-Aminomalonate semialdehyde + H+ + Nicotinamide adenine dinucleotide phosphate - reduced  (cytosol)
   Genes: WP_073120249.1

2. L-serine dehydrogenase, EC 1.1.1.276
   Nicotinamide adenine dinucleotide phosphate + L-Serine <-> 2-Aminomalonate semialdehyde + H+ + Nicotinamide adenine dinucleotide phosphate - reduced  (cytosol)
   Genes: WP_073120249.1 or WP_073121593.1

3. Glycerate kinase, EC 2.7.1.31
   ATP + (R)-Glycerate -> D-Glycerate 2-phosphate + ADP + H+  (cytosol)
   Genes: WP_073118015.1

4. Phosphoglycerate dehydrogenase, EC 1.1.1.95
   3-Phospho-D-glycerate + Nicotinamide adenine dinucleotide -> 3-Phosphohydroxypyruvate + H+ + Nicotinamide adenine dinucleotide - reduced  (cytosol)
   Genes: WP_073118541.1 or WP_073120777.1

5. Phosphoserine transaminase, EC 2.6.1.52
   3-Phosphohydroxypyruvate + L-Glutamate -> 2-Oxoglutarate + O-Phospho-L-serine  (cytosol)
   Genes: WP_073120780.1

6. Phosphoserine phosphatase (L-serine), EC 3.1.3.3
   H2O + O-Phospho-L-serine -> Phosphate + L-Serine  (cytosol)
   Genes: WP_073119638.1

7. Glycine hydroxymethyltransferase, reversible, EC 2.1.2.1
   L-Serine + 5,6,7,8-Tetrahydrofolate <-> Glycine + H2O + 5,10-Methylenetetrahydrofolate  (cytosol)
   Genes: WP_073119643.1

8. Glycine C-acetyltransferase, EC 2.3.1.37
   Acetyl-CoA + Glycine <-> L-2-Amino-3-oxobutanoate + Coenzyme A  (cytosol)